XMP biosynthesis via salvage pathway in Faecalibacterium langellae

Class: Purine metabolism. Proteins placed by automatic annotation (unreviewed entries).

Sub-pathway: XMP from xanthine
Step 1 of 1: xanthine phosphoribosyltransferase (EC 2.4.2.22). Genes: xpt (CGS46_01755, A0A2A6ZE70)
  XMP + diphosphate = xanthine + 5-phospho-alpha-D-ribose 1-diphosphate [RHEA:10800]
